Protein modification > targeting peptide maturation > plastid
Zostera marina, MapMan bin assignment (PLAZA 5.0)

Identifier: 18.11.3
Parent bin: Protein modification > targeting peptide maturation
Child terms with annotated genes: Protein modification > targeting peptide maturation > plastid > plastidial protease (EGY) (2); Protein modification > targeting peptide maturation > plastid > plastidial inner envelope protease (AraSP) (1); Protein modification > targeting peptide maturation > plastid > carboxy-terminal processing peptidase (CtpA) (3); Protein modification > targeting peptide maturation > plastid > plastidic signal peptidase (PLSP/TPP) (3); Protein modification > targeting peptide maturation > plastid > stromal processing peptidase (SPP) (1)

Protein modification > targeting peptide maturation > plastid > plastidial protease (EGY) (2):
- Zosma01g40850
- Zosma04g06370

Protein modification > targeting peptide maturation > plastid > plastidial inner envelope protease (AraSP) (1):
Zosma05g20940

Protein modification > targeting peptide maturation > plastid > carboxy-terminal processing peptidase (CtpA) (3):
Zosma01g31800, Zosma03g14530, Zosma03g24380

Protein modification > targeting peptide maturation > plastid > plastidic signal peptidase (PLSP/TPP) (3):
Zosma01g06220, Zosma04g03330, Zosma04g07960

Protein modification > targeting peptide maturation > plastid > stromal processing peptidase (SPP) (1):
- Zosma05g21130
